Pathway: Cyanoamino acid metabolism - Serpula lacrymans
KEGG pathway sla00460
Organism: Serpula lacrymans (Eukaryotes > Fungi > Basidiomycetes > Agaricomycetes)
Genes are placed on KEGG's reference pathway by orthology. The organism may not use every step.
Only part of this genome's gene assignments is listed here.
Class: Metabolism > Metabolism of other amino acids

Reactions
  Formamide => Ammonia. Formamide + H2O <=> Formate + Ammonia (R00524, EC 3.5.1.49). Catalysed by formamidase: SERLADRAFT_370177.
  L-Asparagine => L-Aspartate. L-Asparagine + H2O <=> L-Aspartate + Ammonia (R00485, EC 3.5.1.1). Catalysed by L-asparaginase / beta-aspartyl-peptidase: SERLADRAFT_386718.
  3-Cyano-L-alanine => gamma-Glutamyl-beta-cyanoalanine. 3-Cyano-L-alanine + L-Glutamate <=> gamma-Glutamyl-beta-cyanoalanine + H2O (R03970, EC 2.3.2.2). Catalysed by gamma-glutamyltranspeptidase / glutathione hydrolase: SERLADRAFT_444513; gamma-glutamyltranspeptidase / glutathione hydrolase / leukotriene-C4 hydrolase: SERLADRAFT_388352.
  3-Aminopropiononitrile => gamma-Glutamyl-beta-aminopropiononitrile. 3-Aminopropiononitrile + L-Glutamate <=> gamma-Glutamyl-beta-aminopropiononitrile + H2O (R03971, EC 2.3.2.2). Catalysed by gamma-glutamyltranspeptidase / glutathione hydrolase: SERLADRAFT_444513; gamma-glutamyltranspeptidase / glutathione hydrolase / leukotriene-C4 hydrolase: SERLADRAFT_388352.
  Dhurrin => (S)-4-Hydroxymandelonitrile. Dhurrin + H2O <=> (S)-4-Hydroxymandelonitrile + beta-D-Glucose (R10035, EC 3.2.1.21). Catalysed by beta-glucosidase: SERLADRAFT_454087; beta-glucosidase: SERLADRAFT_359881, SERLADRAFT_362919, SERLADRAFT_431585, SERLADRAFT_446869, SERLADRAFT_451868, SERLADRAFT_452594.
  Glycine <=> L-Serine. 5,10-Methylenetetrahydrofolate + Glycine + H2O <=> Tetrahydrofolate + L-Serine (R00945, EC 2.1.2.1). Catalysed by glycine hydroxymethyltransferase: SERLADRAFT_456710.
  Prunasin => Mandelonitrile. Prunasin + H2O <=> Mandelonitrile + D-Glucose (R02558, EC 3.2.1.21). Catalysed by beta-glucosidase: SERLADRAFT_454087; beta-glucosidase: SERLADRAFT_359881, SERLADRAFT_362919, SERLADRAFT_431585, SERLADRAFT_446869, SERLADRAFT_451868, SERLADRAFT_452594.
  Amygdalin => Prunasin. Prunasin + D-Glucose <=> Amygdalin + H2O (R02985, EC 3.2.1.21). Catalysed by beta-glucosidase: SERLADRAFT_454087; beta-glucosidase: SERLADRAFT_359881, SERLADRAFT_362919, SERLADRAFT_431585, SERLADRAFT_446869, SERLADRAFT_451868, SERLADRAFT_452594.
  Lotaustralin => (2R)-2-Hydroxy-2-methylbutanenitrile. Lotaustralin + H2O <=> (2R)-2-Hydroxy-2-methylbutanenitrile + beta-D-Glucose (R10039, EC 3.2.1.21). Catalysed by beta-glucosidase: SERLADRAFT_454087; beta-glucosidase: SERLADRAFT_359881, SERLADRAFT_362919, SERLADRAFT_431585, SERLADRAFT_446869, SERLADRAFT_451868, SERLADRAFT_452594.
  Linamarin => Acetone cyanohydrin. Linamarin + H2O <=> Acetone cyanohydrin + beta-D-Glucose (R10040, EC 3.2.1.21). Catalysed by beta-glucosidase: SERLADRAFT_454087; beta-glucosidase: SERLADRAFT_359881, SERLADRAFT_362919, SERLADRAFT_431585, SERLADRAFT_446869, SERLADRAFT_451868, SERLADRAFT_452594.
